Organism: Coraliomargarita sinensis. Proteins placed by automatic annotation (unreviewed entries).

Sub-pathway: menaquinol from 1,4-dihydroxy-2-naphthoate
Step 1 of 2: 1,4-dihydroxy-2-naphthoate polyprenyltransferase (EC 2.5.1.74). Genes: menA (DDZ13_13605, A0A317ZH32)
  an all-trans-polyprenyl diphosphate + 1,4-dihydroxy-2-naphthoate + H(+) = a 2-demethylmenaquinol + CO2 + diphosphate [RHEA:26478]
Step 2 of 2: demethylmenaquinone methyltransferase (EC 2.1.1.163). Genes: menG (DDZ13_05685, A0A317ZKA4)
  a 2-demethylmenaquinol + S-adenosyl-L-methionine = a menaquinol + S-adenosyl-L-homocysteine + H(+) [RHEA:42640]

Not placed at a step:
Member: o-succinylbenzoate synthase (EC 4.2.1.113). Genes: menC (DDZ13_14315, A0A317ZG98)
  (1R,6R)-6-hydroxy-2-succinyl-cyclohexa-2,4-diene-1-carboxylate = 2-succinylbenzoate + H2O [RHEA:10196]
Member: 2-succinyl-5-enolpyruvyl-6-hydroxy-3-cyclohexene-1-carboxylic-acid synthase (EC 2.2.1.9). Genes: menD (DDZ13_06865, A0A317ZFA3)
  isochorismate + 2-oxoglutarate + H(+) = 5-enolpyruvoyl-6-hydroxy-2-succinyl-cyclohex-3-ene-1-carboxylate + CO2 [RHEA:25593]
Member: 1,4-dihydroxy-2-naphthoyl-CoA synthase (EC 4.1.3.36). Genes: menB (DDZ13_05340, A0A317ZGN6)
  2-succinylbenzoyl-CoA + H(+) = 1,4-dihydroxy-2-naphthoyl-CoA + H2O [RHEA:26562]

Pathway: menaquinone biosynthesis (quinol/quinone metabolism) in Coraliomargarita sinensis.
